Citrate cycle (TCA cycle) in Treponema paraluiscuniculi (strain Cuniculi A)
Subsystem of Path2Models BMID000000141615, a genome-scale metabolic model of Treponema paraluiscuniculi (strain Cuniculi A). It holds 10 reactions and 7 genes.
The model assigns no subsystems; reactions are grouped by the KEGG pathway of their KEGG reaction, so a group may be only a fragment of its pathway. Arrows are two-way because the pipeline did not curate directions.

- H(+) + oxalatosuccinate(3-) <-> CO(2) + 2-oxoglutarate in the intracellular. oxalosuccinate carboxy-lyase (2-oxoglutarate-forming) (EC 1.1.1.41, 1.1.1.42, 4.1.1.-), no gene assigned.
- H(+) + oxaloacetate + GTP <-> CO(2) + GDP(2-) + phosphoenolpyruvate in the intracellular. GTP:oxaloacetate carboxy-lyase (adding GTP;phosphoenolpyruvate-forming) (EC 4.1.1.32), encoded by TPCCA_0122 or MetaCyc_GJC6_130_MONOMER.
- H(+) + CO(2) + phosphoenolpyruvate + IDP <-> ITP(3-) + oxaloacetate in the intracellular. ITP:oxaloacetate carboxy-lyase (adding ITP; phosphoenolpyruvate-forming) (EC 4.1.1.32, 4.1.1.49), encoded by TPCCA_0122.
- CO(2) + ADP + phosphoenolpyruvate <-> ATP + oxaloacetate in the intracellular. ATP:oxaloacetate carboxy-lyase (transphosphorylating;phosphoenolpyruvate-forming) (EC 4.1.1.49), encoded by TPCCA_0122.
- pyruvate + ATP + bicarbonate <-> H(+) + oxaloacetate + ADP + phosphate in the intracellular. Pyruvate:carbon-dioxide ligase (ADP-forming) (EC 6.4.1.1), encoded by TPCCA_0055 or TPCCA_0056 or TPCCA_0057.
- H(+) + NADH(2-) + oxaloacetate <-> NAD(+) + (S)-malate in the intracellular. (S)-malate:NAD+ oxidoreductase (EC 1.1.1.299, 1.1.1.37, 1.1.1.38), no gene assigned.
- H2O + fumarate(2-) <-> (S)-malate in the intracellular. (S)-malate hydro-lyase (fumarate-forming) (EC 4.2.1.2), no gene assigned.
- H2O + acetyl-CoA(4-) + oxaloacetate <-> H(+) + CoA + citrate in the intracellular. acetyl-CoA:oxaloacetate C-acetyltransferase (thioester-hydrolysing) (EC 2.3.3.1, 2.3.3.3, 4.1.3.7), no gene assigned.
- H2O + cis-aconitate(3-) <-> citrate in the intracellular. citrate hydro-lyase (cis-aconitate-forming) (EC 4.2.1.3, 4.2.1.4), no gene assigned.
- H(+) + CO(2) + reduced ferredoxin + acetyl-CoA(4-) <-> CoA + oxidized ferredoxin + pyruvate in the intracellular. pyruvate:ferredoxin 2-oxidoreductase (CoA-acetylating) (EC 1.2.7.-, 1.2.7.1), encoded by TPCCA_0939 or MetaCyc_GJC6_962_MONOMER.